Organism: Caballeronia arationis. Proteins placed by automatic annotation (unreviewed entries).

Member: molybdopterin synthase (EC 2.8.1.12). Genes: SAMN05446927_4758 (A0A7Z7I8X5)
  2 [molybdopterin-synthase sulfur-carrier protein]-C-terminal-Gly-aminoethanethioate + cyclic pyranopterin phosphate + H2O = molybdopterin + 2 [molybdopterin-synthase sulfur-carrier protein]-C-terminal Gly-Gly + 2 H(+) [RHEA:26333]
Member: molybdopterin adenylyltransferase (EC 2.7.7.75). Genes: SAMN05446927_4236 (A0A7Z7N4D3)
  molybdopterin + ATP + H(+) = adenylyl-molybdopterin + diphosphate [RHEA:31331]
Member: molybdopterin molybdotransferase (EC 2.10.1.1). Genes: SAMN05446927_4308 (A0A7Z7I8V1), SAMN05446927_4756 (A0A7Z7I9Z4)
  adenylyl-molybdopterin + molybdate = Mo-molybdopterin + AMP + H(+) [RHEA:35047]
Member: GTP 3',8-cyclase (EC 4.1.99.22). Genes: moaA (SAMN05446927_4310, A0A7Z7N3J8)
  GTP + AH2 + S-adenosyl-L-methionine = (8S)-3',8-cyclo-7,8-dihydroguanosine 5'-triphosphate + 5'-deoxyadenosine + L-methionine + A + H(+) [RHEA:49576]
Member: cyclic pyranopterin monophosphate synthase (EC 4.6.1.17). Genes: moaC (SAMN05446927_3940, A0A7Z7N431)
  (8S)-3',8-cyclo-7,8-dihydroguanosine 5'-triphosphate = cyclic pyranopterin phosphate + diphosphate [RHEA:49580]

Pathway: molybdopterin biosynthesis (cofactor biosynthesis) in Caballeronia arationis.
